# Valine, leucine and isoleucine degradation - Paenibacillus rhizovicinus
KEGG pathway prz00280
Organism: Paenibacillus rhizovicinus (Prokaryotes > Bacteria > Bacilli > Paenibacillus)
Genes are placed on KEGG's reference pathway by orthology. The organism may not use every step.
Class: Metabolism > Amino acid metabolism

Reactions:
* L-Leucine <=> 4-Methyl-2-oxopentanoate. L-Leucine + 2-Oxoglutarate <=> 4-Methyl-2-oxopentanoate + L-Glutamate (R01090, EC 2.6.1.42). Catalysed by branched-chain amino acid aminotransferase: GZH47_02910.
* 4-Methyl-2-oxopentanoate + Thiamin diphosphate => 3-Methyl-1-hydroxybutyl-ThPP. 4-Methyl-2-oxopentanoate + Thiamin diphosphate <=> 3-Methyl-1-hydroxybutyl-ThPP + CO2 (R07601, EC 1.2.4.4). Catalysed by 2-oxoisovalerate dehydrogenase E1 component subunit alpha: GZH47_04990; 2-oxoisovalerate dehydrogenase E1 component subunit beta: GZH47_04985.
* 3-Methyl-1-hydroxybutyl-ThPP + Enzyme N6-(lipoyl)lysine <=> [Dihydrolipoyllysine-residue (2-methylpropanoyl)transferase] S-(3-methylbutanoyl)dihydrolipoyllysine + Thiamin diphosphate (R07602, EC 1.2.4.4). Catalysed by 2-oxoisovalerate dehydrogenase E1 component subunit alpha: GZH47_04990; 2-oxoisovalerate dehydrogenase E1 component subunit beta: GZH47_04985.
* [Dihydrolipoyllysine-residue (2-methylpropanoyl)transferase] S-(3-methylbutanoyl)dihydrolipoyllysine => 3-Methylbutanoyl-CoA + Enzyme N6-(dihydrolipoyl)lysine. 3-Methylbutanoyl-CoA + Enzyme N6-(dihydrolipoyl)lysine <=> CoA + [Dihydrolipoyllysine-residue (2-methylpropanoyl)transferase] S-(3-methylbutanoyl)dihydrolipoyllysine (R04097, EC 2.3.1.168). Catalysed by 2-oxoisovalerate dehydrogenase E2 component (dihydrolipoyl transacylase): GZH47_04980.
* Enzyme N6-(dihydrolipoyl)lysine => Enzyme N6-(lipoyl)lysine. Enzyme N6-(dihydrolipoyl)lysine + NAD+ <=> Enzyme N6-(lipoyl)lysine + NADH + H+ (R07618, EC 1.8.1.4). Catalysed by dihydrolipoyl dehydrogenase: lpdA (GZH47_04995), lpdA (GZH47_29565).
* L-Leucine <=> 4-Methyl-2-oxopentanoate. L-Leucine + H2O + NAD+ <=> 4-Methyl-2-oxopentanoate + Ammonia + NADH + H+ (R01088, EC 1.4.1.9). Catalysed by leucine dehydrogenase: GZH47_23855.
* 3-Methyl-2-oxobutanoic acid + Thiamin diphosphate => 2-Methyl-1-hydroxypropyl-ThPP. 3-Methyl-2-oxobutanoic acid + Thiamin diphosphate <=> 2-Methyl-1-hydroxypropyl-ThPP + CO2 (R07599, EC 1.2.4.4). Catalysed by 2-oxoisovalerate dehydrogenase E1 component subunit alpha: GZH47_04990; 2-oxoisovalerate dehydrogenase E1 component subunit beta: GZH47_04985.
* 2-Methyl-1-hydroxypropyl-ThPP + Enzyme N6-(lipoyl)lysine <=> [Dihydrolipoyllysine-residue (2-methylpropanoyl)transferase] S-(2-methylpropanoyl)dihydrolipoyllysine + Thiamin diphosphate (R07600, EC 1.2.4.4). Catalysed by 2-oxoisovalerate dehydrogenase E1 component subunit alpha: GZH47_04990; 2-oxoisovalerate dehydrogenase E1 component subunit beta: GZH47_04985.
* (S)-3-Methyl-2-oxopentanoic acid + Thiamin diphosphate => 2-Methyl-1-hydroxybutyl-ThPP. (S)-3-Methyl-2-oxopentanoic acid + Thiamin diphosphate <=> 2-Methyl-1-hydroxybutyl-ThPP + CO2 (R07603, EC 1.2.4.4). Catalysed by 2-oxoisovalerate dehydrogenase E1 component subunit alpha: GZH47_04990; 2-oxoisovalerate dehydrogenase E1 component subunit beta: GZH47_04985.
* Enzyme N6-(lipoyl)lysine + 2-Methyl-1-hydroxybutyl-ThPP => [Dihydrolipoyllysine-residue (2-methylpropanoyl)transferase] S-(2-methylbutanoyl)dihydrolipoyllysine + Thiamin diphosphate. 2-Methyl-1-hydroxybutyl-ThPP + Enzyme N6-(lipoyl)lysine <=> [Dihydrolipoyllysine-residue (2-methylpropanoyl)transferase] S-(2-methylbutanoyl)dihydrolipoyllysine + Thiamin diphosphate (R07604, EC 1.2.4.4). Catalysed by 2-oxoisovalerate dehydrogenase E1 component subunit alpha: GZH47_04990; 2-oxoisovalerate dehydrogenase E1 component subunit beta: GZH47_04985.
* [Dihydrolipoyllysine-residue (2-methylpropanoyl)transferase] S-(2-methylbutanoyl)dihydrolipoyllysine => (S)-2-Methylbutanoyl-CoA + Enzyme N6-(dihydrolipoyl)lysine. (S)-2-Methylbutanoyl-CoA + Enzyme N6-(dihydrolipoyl)lysine <=> CoA + [Dihydrolipoyllysine-residue (2-methylpropanoyl)transferase] S-(2-methylbutanoyl)dihydrolipoyllysine (R03174, EC 2.3.1.168). Catalysed by 2-oxoisovalerate dehydrogenase E2 component (dihydrolipoyl transacylase): GZH47_04980.
* (S)-2-Methylbutanoyl-CoA => 2-Methylbut-2-enoyl-CoA. (S)-2-Methylbutanoyl-CoA + Acceptor <=> 2-Methylbut-2-enoyl-CoA + Reduced acceptor (R03172, EC 1.3.8.1). Catalysed by butyryl-CoA dehydrogenase: GZH47_10885.
* 2-Methylacetoacetyl-CoA => Propanoyl-CoA + Acetyl-CoA. Propanoyl-CoA + Acetyl-CoA <=> CoA + 2-Methylacetoacetyl-CoA (R00927, EC 2.3.1.16). Catalysed by acetyl-CoA acyltransferase: GZH47_12470.
* Acetyl-CoA <=> Acetoacetyl-CoA. 2 Acetyl-CoA <=> CoA + Acetoacetyl-CoA (R00238, EC 2.3.1.16, 2.3.1.9). Catalysed by acetyl-CoA C-acetyltransferase: GZH47_10880; acetyl-CoA acyltransferase: GZH47_12470.
* [Dihydrolipoyllysine-residue (2-methylpropanoyl)transferase] S-(2-methylpropanoyl)dihydrolipoyllysine => 2-Methylpropanoyl-CoA + Enzyme N6-(dihydrolipoyl)lysine. 2-Methylpropanoyl-CoA + Enzyme N6-(dihydrolipoyl)lysine <=> CoA + [Dihydrolipoyllysine-residue (2-methylpropanoyl)transferase] S-(2-methylpropanoyl)dihydrolipoyllysine (R02662, EC 2.3.1.168). Catalysed by 2-oxoisovalerate dehydrogenase E2 component (dihydrolipoyl transacylase): GZH47_04980.
* 2-Methylpropanoyl-CoA => 2-Methylprop-2-enoyl-CoA. 2-Methylpropanoyl-CoA + Acceptor <=> 2-Methylprop-2-enoyl-CoA + Reduced acceptor (R02661, EC 1.3.8.1). Catalysed by butyryl-CoA dehydrogenase: GZH47_10885.
* (S)-Methylmalonate semialdehyde => Methylmalonate. (S)-Methylmalonate semialdehyde + NAD+ + H2O <=> Methylmalonate + NADH + H+ (R03869, EC 1.2.1.3). Catalysed by aldehyde dehydrogenase (NAD+): GZH47_23890.
* L-Valine <=> 3-Methyl-2-oxobutanoic acid. L-Valine + 2-Oxoglutarate <=> 3-Methyl-2-oxobutanoic acid + L-Glutamate (R01214, EC 2.6.1.42). Catalysed by branched-chain amino acid aminotransferase: GZH47_02910.
* L-Valine <=> 3-Methyl-2-oxobutanoic acid. L-Valine + H2O + NAD+ <=> 3-Methyl-2-oxobutanoic acid + Ammonia + NADH + H+ (R01434, EC 1.4.1.9). Catalysed by leucine dehydrogenase: GZH47_23855.
* 2-Methyl-3-oxopropanoate => Propanoyl-CoA. 2-Methyl-3-oxopropanoate + CoA + NAD+ <=> Propanoyl-CoA + CO2 + NADH + H+ (R00922, EC 1.2.1.27). Catalysed by malonate-semialdehyde dehydrogenase (acetylating) / methylmalonate-semialdehyde dehydrogenase: GZH47_23945.
* L-Isoleucine <=> (S)-3-Methyl-2-oxopentanoic acid. L-Isoleucine + 2-Oxoglutarate <=> (S)-3-Methyl-2-oxopentanoic acid + L-Glutamate (R02199, EC 2.6.1.42). Catalysed by branched-chain amino acid aminotransferase: GZH47_02910.
